# Riboflavin metabolism - Corynebacterium gottingense
KEGG pathway cgoi00740
Organism: Corynebacterium gottingense (Prokaryotes > Bacteria > Actinomycetota > Corynebacterium)
Derived from the reference map by orthology, which does not show that the pathway is active here.
Only part of this genome's gene assignments is listed here.
Class: Metabolism > Metabolism of cofactors and vitamins

Reactions:
* 5-Amino-6-(1-D-ribitylamino)uracil + L-3,4-Dihydroxybutan-2-one 4-phosphate => 6,7-Dimethyl-8-(D-ribityl)lumazine. 5-Amino-6-(1-D-ribitylamino)uracil + L-3,4-Dihydroxybutan-2-one 4-phosphate <=> 6,7-Dimethyl-8-(D-ribityl)lumazine + 2 H2O + Orthophosphate (R04457, EC 2.5.1.78). Catalysed by 6,7-dimethyl-8-ribityllumazine synthase: ribH (CGOTT_06280).
* Riboflavin => FMN. ATP + Riboflavin <=> ADP + FMN (R00549, EC 2.7.1.26). Catalysed by riboflavin kinase / FMN adenylyltransferase: ribF (CGOTT_07160).
* FMN => FAD. ATP + FMN <=> Diphosphate + FAD (R00161, EC 2.7.7.2). Catalysed by riboflavin kinase / FMN adenylyltransferase: ribF.
* FMN => Reduced FMN. Reduced FMN + NADP+ <=> FMN + NADPH + H+ (R05706, EC 1.5.1.38). Catalysed by FMN reductase: CGOTT_06475.
